A KEGG organism pathway
Organism: Pirellulimonas nuda (Prokaryotes > Bacteria > Planctomycetota > Pirellulimonas)
Derived from the reference map by orthology, which does not show that the pathway is active here.

Interactions and regulation (reference wiring, genes placed by orthology):
- Key: -> activation, -| inhibition, => induced expression, =| repressed expression, --- binding, -+- dissociation, ..> indirect effect, -/- lost interaction, ... state change.
- yvqK -> Cob(II)alamin (binding/association)
- Cobamide coenzyme -> mutA/mutB
- Cobamide coenzyme --- Pla175_37730 [MMAA]
- Pla175_37730 [MMAA] --- mutA/mutB

Genes:
- yvqK (Pla175_03690): Cob(I)yrinic acid a,c-diamide adenosyltransferase [K00798; EC 2.5.1.17]
- Pla175_37730: putative GTPase [K07588; EC 3.6.5.-]
- mutA (Pla175_37710): Methylmalonyl-CoA mutase small subunit [K01847; EC 5.4.99.2]
- mutB (Pla175_37720): Methylmalonyl-CoA mutase large subunit [K01847; EC 5.4.99.2]
- metH (Pla175_11860): Methionine synthase [K00548; EC 2.1.1.13]

The pathway described above: Cobalamin transport and metabolism - Pirellulimonas nuda
KEGG pathway pnd04980
Class: Organismal Systems > Digestive system
